A KEGG organism pathway
Organism: Aminobacter aminovorans (Prokaryotes > Bacteria > Alphaproteobacteria > Aminobacter)
Projected from a reference pathway through KEGG orthologs, so not all of it need apply to this organism.

[Reaction sequence 1 (genes listed for only part of it)]
Step 1: Hydroxyproline <=> cis-4-Hydroxy-D-proline (R03296, EC 5.1.1.8). Catalysed by 4-hydroxyproline epimerase: AA2016_1328.
Step 2: cis-4-Hydroxy-D-proline => 1-Pyrroline-4-hydroxy-2-carboxylate. Reaction R11428. No gene is listed for this step.
Step 3: 1-Pyrroline-4-hydroxy-2-carboxylate => 2,5-Dioxopentanoate. 1-Pyrroline-4-hydroxy-2-carboxylate + H2O <=> 2,5-Dioxopentanoate + Ammonia (R02280, EC 3.5.4.22). Catalysed by 1-pyrroline-4-hydroxy-2-carboxylate deaminase: AA2016_1326.
Step 4: 2,5-Dioxopentanoate => 2-Oxoglutarate. Reaction R00264. No gene is listed for this step.

[Further reactions]
- D-Arginine => 5-Guanidino-2-oxopentanoate. D-Arginine + Acceptor + H2O <=> 5-Guanidino-2-oxopentanoate + Ammonia + Reduced acceptor (R11018, EC 1.4.99.6). Catalysed by D-arginine dehydrogenase: AA2016_2165.
- D-Ornithine <=> 5-Amino-2-oxopentanoic acid. D-Ornithine + 2-Oxo acid <=> 5-Amino-2-oxopentanoic acid + D-Amino acid (R02459, EC 2.6.1.21). Catalysed by D-alanine transaminase: AA2016_1294, AA2016_3772.
- D-Arginine <=> 5-Guanidino-2-oxopentanoate. D-Arginine + 2-Oxo acid <=> 5-Guanidino-2-oxopentanoate + D-Amino acid (R02924, EC 2.6.1.21). Catalysed by D-alanine transaminase: AA2016_1294, AA2016_3772.
- L-Arginine <=> D-Arginine (R00567, EC 5.1.1.10). Catalysed by amino-acid racemase: AA2016_2455.
- L-Alanine <=> D-Alanine (R00401, EC 5.1.1.1). Catalysed by alanine racemase: AA2016_0589.
- D-Alanine <=> Pyruvate. D-Alanine + 2-Oxoglutarate <=> Pyruvate + D-Glutamate (R01148, EC 2.6.1.21). Catalysed by D-alanine transaminase: AA2016_1294, AA2016_3772.
- D-Alanine => D-Alanyl-D-alanine. ATP + 2 D-Alanine <=> ADP + Orthophosphate + D-Alanyl-D-alanine (R01150, EC 6.3.2.4). Catalysed by D-alanine-D-alanine ligase: AA2016_1435, AA2016_2811.
- D-Alanine <=> Pyruvate. D-Amino acid + Pyruvate <=> 2-Oxo acid + D-Alanine (R01344, EC 2.6.1.21). Catalysed by D-alanine transaminase: AA2016_1294, AA2016_3772.
- L-Aspartate <=> D-Aspartate (R00491, EC 5.1.1.13). Catalysed by aspartate racemase: AA2016_3747.
- L-Glutamine <=> D-Glutamine (R00579, EC 5.1.1.10). Catalysed by amino-acid racemase: AA2016_2455.
- D-Glutamine => D-Glutamate. D-Glutamine + H2O <=> D-Glutamate + Ammonia (R01579, EC 3.5.1.2). Catalysed by glutaminase: AA2016_3316; phosphoribosylformylglycinamidine synthase subunit PurQ / glutaminase: AA2016_3906.
- D-Glutamate => UDP-N-acetylmuramoyl-L-alanyl-D-glutamate. ATP + UDP-N-acetylmuramoyl-L-alanine + D-Glutamate <=> ADP + Orthophosphate + UDP-N-acetylmuramoyl-L-alanyl-D-glutamate (R02783, EC 6.3.2.9). Catalysed by UDP-N-acetylmuramoylalanine--D-glutamate ligase: AA2016_2806.
- N-Acetyl-D-glutamate <=> N-Acetyl-L-glutamate (R13097, EC 5.1.1.25). Catalysed by L-Ala-D/L-Glu epimerase / N-acetyl-D-glutamate racemase: AA2016_3879, AA2016_6284.
- L-Glutamate <=> D-Glutamate (R00260, EC 5.1.1.3). Catalysed by glutamate racemase: AA2016_3922.
- L-Serine <=> D-Serine (R00589, EC 5.1.1.10). Catalysed by amino-acid racemase: AA2016_2455.
- L-Ornithine <=> D-Ornithine (R00672, EC 5.1.1.10, 5.1.1.12). Catalysed by ornithine racemase: AA2016_5285; amino-acid racemase: AA2016_2455.
- D-Phenylalanine => Phenylpyruvate. D-Phenylalanine + H2O + Quinone <=> Phenylpyruvate + Ammonia + Hydroquinone (R01374, EC 1.4.5.1). Catalysed by D-amino-acid dehydrogenase: AA2016_0590, AA2016_1315, AA2016_5286, AA2016_5622, AA2016_6020, AA2016_6450.
- D-Phenylalanine <=> Phenylpyruvate. D-Phenylalanine + 2-Oxoglutarate <=> Phenylpyruvate + D-Glutamate (R01582, EC 2.6.1.21). Catalysed by D-alanine transaminase: AA2016_1294, AA2016_3772.
- L-Cysteine <=> D-Cysteine (R00903, EC 5.1.1.10). Catalysed by amino-acid racemase: AA2016_2455.
- LL-2,6-Diaminoheptanedioate <=> meso-2,6-Diaminoheptanedioate (R02735, EC 5.1.1.7). Catalysed by diaminopimelate epimerase: AA2016_0953.
- meso-2,6-Diaminoheptanedioate => L-Lysine. meso-2,6-Diaminoheptanedioate <=> L-Lysine + CO2 (R00451, EC 4.1.1.20). Catalysed by diaminopimelate decarboxylase: AA2016_1750.
- L-Lysine <=> D-Lysine (R00460, EC 5.1.1.10). Catalysed by amino-acid racemase: AA2016_2455.
- D-Lysine => 6-Amino-2-oxohexanoate. D-Lysine + 2-Oxo acid <=> 6-Amino-2-oxohexanoate + D-Amino acid (R02851, EC 2.6.1.21). Catalysed by D-alanine transaminase: AA2016_1294, AA2016_3772.

Name of this pathway: D-Amino acid metabolism - Aminobacter aminovorans
KEGG pathway aak00470
Class: Metabolism > Metabolism of other amino acids
